Methane metabolism - Sinomonas cyclohexanicum
KEGG pathway ccyc00680
Organism: Sinomonas cyclohexanicum (Prokaryotes > Bacteria > Actinomycetota > Sinomonas)
Genes are placed on KEGG's reference pathway by orthology. The organism may not use every step.
Class: Metabolism > Energy metabolism

Methane is metabolized principally by methanotrophs and methanogens in the global carbon cycle. Methanotrophs consume methane as the only source of carbon, while methanogens produce methane as a metabolic byproduct. Methylotrophs, which are microorganisms that can obtain energy for growth by oxidizing one-carbon compounds, such as methanol and methane, are situated between methanotrophs and methanogens. Methanogens can obtain energy for growth by converting a limited number of substrates to methane under anaerobic conditions. Three types of methanogenic pathways are known: CO2 to methane, methanol to methane, and acetate to methane. Methanogens use 2-mercaptoethanesulfonate (CoM; coenzyme M) as the terminal methyl carrier in methanogenesis and have four enzymes for CoM biosynthesis. Coenzyme B-Coenzyme M heterodisulfide reductase (Hdr), requiring for the final reaction steps of methanogenic pathway, is divided into two types: cytoplasmic HdrABC in most methanogens and membrane-bound HdrED in Methanosarcina species. In methanotrophs and methyltrophs methane is oxidized to form formaldehyde, which is at the diverging point for further oxidation to CO2 for energy source and assimilation for biosynthesis. There are three pathways that convert formaldehyde to C2 or C3 compounds: serine pathway, ribulose monophosphate pathway, and xylulose monophosphate pathway. The first two pathways are found in prokaryotes and the third is found in yeast. As a special case of methylotrophs, various amines can be used as carbon sources in trimethylamine metabolism.

Formaldehyde assimilation, ribulose monophosphate pathway (module M00345, complete in this genome)
1) D-Ribulose 5-phosphate + Formaldehyde <=> D-arabino-Hex-3-ulose 6-phosphate (R05338, EC 4.1.2.43). Catalysed by 3-hexulose-6-phosphate synthase: SCMU_00950, hxlA (SCMU_40760).
2) D-arabino-Hex-3-ulose 6-phosphate <=> D-Fructose 6-phosphate (R05339, EC 5.3.1.27). Catalysed by 6-phospho-3-hexuloisomerase: hxlB (SCMU_00960), SCMU_40770.
3) D-Fructose 6-phosphate => D-Fructose 1,6-bisphosphate. ATP + D-Fructose 6-phosphate <=> ADP + D-Fructose 1,6-bisphosphate (R00756, EC 2.7.1.11). Catalysed by ATP-dependent phosphofructokinase / diphosphate-dependent phosphofructokinase: pfkA_1 (SCMU_30410), pfkA_2 (SCMU_40610).
4) D-Fructose 1,6-bisphosphate <=> D-Glyceraldehyde 3-phosphate. D-Fructose 1,6-bisphosphate <=> Glycerone phosphate + D-Glyceraldehyde 3-phosphate (R01068, EC 4.1.2.13). Catalysed by fructose-bisphosphate aldolase, class II: fba_1 (SCMU_04750), fba_2 (SCMU_40630).

Serine biosynthesis, glycerate-3P => serine (module M00020, complete in this genome)
1) 3-Phospho-D-glycerate => 3-Phosphonooxypyruvate. 3-Phospho-D-glycerate + NAD+ <=> 3-Phosphonooxypyruvate + NADH + H+ (R01513, EC 1.1.1.95). Catalysed by D-3-phosphoglycerate dehydrogenase / 2-oxoglutarate reductase: SCMU_24220.
2) 3-Phosphonooxypyruvate => O-Phospho-L-serine. O-Phospho-L-serine + 2-Oxoglutarate <=> 3-Phosphonooxypyruvate + L-Glutamate (R04173, EC 2.6.1.52). Catalysed by phosphoserine aminotransferase: serC (SCMU_08620).
3) O-Phospho-L-serine => L-Serine. O-Phospho-L-serine + H2O <=> L-Serine + Orthophosphate (R00582, EC 3.1.3.3). Catalysed by phosphoserine phosphatase: SCMU_20150.

Formaldehyde assimilation, serine pathway (module M00346, partly present)
1) Glycine => L-Serine. 5,10-Methylenetetrahydrofolate + Glycine + H2O <=> Tetrahydrofolate + L-Serine (R00945, EC 2.1.2.1). Catalysed by glycine hydroxymethyltransferase: glyA_1 (SCMU_08400), glyA_2 (SCMU_09180), glyA_3 (SCMU_11840).
2) L-Serine => Hydroxypyruvate. L-Serine + Glyoxylate <=> Hydroxypyruvate + Glycine (R00588, EC 2.6.1.45). Catalysed by alanine-glyoxylate transaminase / serine-glyoxylate transaminase / serine-pyruvate transaminase: SCMU_38190.
3) Hydroxypyruvate => D-Glycerate. Reaction R01388. No gene is listed for this step.
4) D-Glycerate => 2-Phospho-D-glycerate. Reaction R08572. No gene is listed for this step.
5) 2-Phospho-D-glycerate <=> Phosphoenolpyruvate. 2-Phospho-D-glycerate <=> Phosphoenolpyruvate + H2O (R00658, EC 4.2.1.11). Catalysed by enolase 1/2/3: eno1 (SCMU_12180).
6) Phosphoenolpyruvate => Oxaloacetate. Orthophosphate + Oxaloacetate <=> H2O + Phosphoenolpyruvate + CO2 (R00345, EC 4.1.1.31). Catalysed by phosphoenolpyruvate carboxylase: ppc (SCMU_06400).
7) Oxaloacetate => (S)-Malate. (S)-Malate + NAD+ <=> Oxaloacetate + NADH + H+ (R00342, EC 1.1.1.37). Catalysed by malate dehydrogenase: mdh (SCMU_28150).
8) (S)-Malate => L-Malyl-CoA. Reaction R01256. No gene is listed for this step.
9) L-Malyl-CoA => Glyoxylate. Reaction R00473. No gene is listed for this step.
10) Glyoxylate => Glycine. Reaction R00588 (SCMU_38190), as in step 2 of module M00346.

Further reactions
* Acetate <=> Acetyl phosphate. ATP + Acetate <=> ADP + Acetyl phosphate (R00315, EC 2.7.2.1). Catalysed by acetate kinase: ackA (SCMU_31870).
* Acetyl phosphate <=> Acetyl-CoA. Acetyl-CoA + Orthophosphate <=> CoA + Acetyl phosphate (R00230, EC 2.3.1.8). Catalysed by phosphate acetyltransferase: pta (SCMU_31880).
* Acetate <=> Acetyl-CoA. ATP + Acetate + CoA <=> AMP + Diphosphate + Acetyl-CoA (R00235, EC 6.2.1.1). Catalysed by acetyl-CoA synthetase: acs_2 (SCMU_05270), acsA_1 (SCMU_22160), acsA_2 (SCMU_33190), acs_3 (SCMU_34290).
* (2R)-3-Sulfolactate => 3-Sulfopyruvate. (2R)-3-Sulfolactate + NAD+ <=> 3-Sulfopyruvate + NADH + H+ (R07136, EC 1.1.1.37). Catalysed by malate dehydrogenase: mdh.
* D-Fructose 1,6-bisphosphate => D-Fructose 6-phosphate. D-Fructose 1,6-bisphosphate + H2O <=> D-Fructose 6-phosphate + Orthophosphate (R00762, EC 3.1.3.11). Catalysed by fructose-1,6-bisphosphatase II: SCMU_12580.
* L-Serine => 5,10-Methylenetetrahydromethanopterin. L-Serine + 5,6,7,8-Tetrahydromethanopterin <=> 5,10-Methylenetetrahydromethanopterin + Glycine + H2O (R09099, EC 2.1.2.1). Catalysed by glycine hydroxymethyltransferase: glyA_1, glyA_2, glyA_3.
* 2-Phospho-D-glycerate <=> 3-Phospho-D-glycerate (R01518, EC 5.4.2.11). Catalysed by 2,3-bisphosphoglycerate-dependent phosphoglycerate mutase: gpm (SCMU_07800).
* Formate => CO2. Formate + NAD+ <=> H+ + CO2 + NADH (R00519, EC 1.17.1.9). Catalysed by formate dehydrogenase major subunit: SCMU_20060; formate dehydrogenase iron-sulfur subunit: SCMU_20070.
* Pyruvate => Phosphoenolpyruvate. ATP + Pyruvate + H2O <=> AMP + Phosphoenolpyruvate + Orthophosphate (R00199, EC 2.7.9.2). Catalysed by pyruvate, water dikinase: SCMU_06420, SCMU_38500, SCMU_38510, SCMU_38920, SCMU_38930.
* Formaldehyde => Formate. Formaldehyde + NAD+ + H2O <=> Formate + NADH + H+ (R00604, EC 1.2.1.46). Catalysed by glutathione-independent formaldehyde dehydrogenase: yycR (SCMU_11490).
* S-(Hydroxymethyl)glutathione => S-Formylglutathione. S-(Hydroxymethyl)glutathione + NAD+ <=> S-Formylglutathione + NADH + H+ (R06983, EC 1.1.1.284). Catalysed by S-(hydroxymethyl)glutathione dehydrogenase / alcohol dehydrogenase: SCMU_01830, SCMU_01840.

Compounds on the reference map, across all species
CO2; Pyruvate; Acetyl-CoA; Acetate; Oxaloacetate; Glycine; Glyoxylate; Formate; L-Serine; Formaldehyde; Phosphoenolpyruvate; L-Tyrosine; D-Fructose 6-phosphate; Tetrahydrofolate; Glycerone phosphate; D-Glyceraldehyde 3-phosphate; Methanol; 5,10-Methylenetetrahydrofolate; (S)-Malate; Hydroxypyruvate; Glycerone; 3-Phospho-D-glycerate; D-Ribulose 5-phosphate; Methylamine; Acetyl phosphate; D-Xylulose 5-phosphate; CO; D-Glycerate; 2-Oxoadipate; D-Fructose 1,6-bisphosphate; Tyramine; Dimethylamine; Trimethylamine; Sulfoacetaldehyde; 2-Phospho-D-glycerate; Methanofuran; Coenzyme F420; Formylmethanofuran; O-Phospho-L-serine; S-Formylglutathione; N-Methyl-L-glutamate; Reduced coenzyme F420; Trimethylamine N-oxide; 5,6,7,8-Tetrahydromethanopterin; 5-Formyl-5,6,7,8-tetrahydromethanopterin; Methane; 3-Phosphonooxypyruvate; Coenzyme M; 2-(Methylthio)ethanesulfonate; 5,10-Methenyltetrahydromethanopterin; L-Malyl-CoA; 5,10-Methylenetetrahydromethanopterin; 5-Methyl-5,6,7,8-tetrahydromethanopterin; Coenzyme B; 5-Amino-6-(1-D-ribitylamino)uracil; Coenzyme M 7-mercaptoheptanoylthreonine-phosphate heterodisulfide; 3-Sulfopyruvate; D-arabino-Hex-3-ulose 6-phosphate; (2R)-O-Phospho-3-sulfolactate; (2R)-3-Sulfolactate; S-(Hydroxymethyl)glutathione; (R)-(Homo)2-citrate; 2-Oxopimelate; 2-Oxosuberate; 7-Oxoheptanoic acid; 7-Mercaptoheptanoic acid; 7-Mercaptoheptanoylthreonine; (-)-threo-Iso(homo)2-citrate; (R)-(Homo)3-citrate; (-)-threo-Iso(homo)3-citrate; 5-Methyl-H4SPT; Tetrahydrosarcinapterin; Coenzyme F420-3; Coenzyme F420-1; Coenzyme F420-0; 7,8-Didemethyl-8-hydroxy-5-deazariboflavin; (2S)-Lactyl-2-diphospho-5'-guanosine; (2S)-2-Phospholactate; cis-(Homo)2-aconitate; cis-(Homo)3-aconitate; gamma-Glutamyltyramine; (5-Formylfuran-3-yl)methyl phosphate; [5-(Aminomethyl)furan-3-yl]methyl phosphate; [5-(Aminomethyl)furan-3-yl]methyl diphosphate; (4-{4-[2-(gamma-L-Glutamylamino)ethyl]phenoxymethyl}furan-2-yl)methanamine; 5-Amino-5-(4-hydroxybenzyl)-6-(D-ribitylimino)-5,6-dihydrouracil; Dehydro coenzyme F420-0; Enolpyruvoyl-2-diphospho-5'-guanosine

Modules complete in this genome
* Serine biosynthesis, glycerate-3P => serine (M00020)
* Formaldehyde assimilation, ribulose monophosphate pathway (M00345)

Related pathways
* Glycolysis / Gluconeogenesis; Pentose phosphate pathway; Glycine, serine and threonine metabolism; Lysine biosynthesis; Glyoxylate and dicarboxylate metabolism; Other carbon fixation pathways; Riboflavin metabolism; Folate biosynthesis; Nitrogen metabolism; Sulfur metabolism
